# Cytoskeleton organisation > actin and tubulin folding > CCT chaperonin folding complex > subunit zeta (CCT6)

Organism: Fragaria vesca
Source: MapMan bin assignment (PLAZA 5.0)

Genes assigned to this bin (1):
- FvH4_1g11210

Identifier: 20.3.1.6
Parent bin: Cytoskeleton organisation > actin and tubulin folding > CCT chaperonin folding complex
